# OBART04G24010 targets

Organism: Oryza barthii
Source: PlantRegMap
Method: promoter scan with the factor's binding motif, no further support

Genes with the motif in their promoter (569):
OBART11G13230, OBART07G18080, OBART02G07730, OBART04G26110, OBART05G03190, OBART05G24410, EPlOBAG00000002353, OBART04G07630, OBART04G16920, OBART02G13940, OBART01G23580, OBART03G15380, OBART08G17670, EPlOBAG00000001061, OBART08G06950, OBART03G00180, OBART06G09320, OBART05G19670, OBART09G08790, OBART02G11660, OBART01G44670, OBART11G14080, OBART01G04440, OBART03G20730, OBART03G22060,
OBART02G20360, OBART03G20410, OBART04G01250, OBART01G11940, OBART11G01520, OBART07G21330, OBART02G07270, EPlOBAG00000000127, EPlOBAG00000000982, OBART07G17330, OBART04G09540, EPlOBAG00000000484, OBART01G07720, OBART04G11520, EPlOBAG00000002432, OBART12G16800, OBART05G22040, OBART06G06790, OBART01G42310, OBART02G19840, OBART01G35340, OBART10G03390, OBART02G05820, OBART05G16070, OBART11G21930,
OBART01G38000, OBART04G10400, OBART09G14260, OBART08G01680, OBART01G06340, OBART03G33110, OBART11G12890, OBART01G06700, OBART03G15810, OBART05G22060, OBART01G28600, OBART04G22540, OBART01G11330, OBART12G18060, OBART11G15290, OBART04G16690, OBART03G13600, OBART08G23720, OBART11G15390, EPlOBAG00000002174, OBART09G09650, OBART06G17500, OBART06G03120, OBART03G36310, OBART06G20340,
OBART02G26270, OBART04G04400, OBART07G14780, EPlOBAG00000000343, OBART06G25080, OBART02G31880, OBART01G06500, OBART07G26230, OBART06G14690, OBART02G03450, OBART12G08710, OBART12G11850, OBART03G14030, OBART05G01150, OBART02G31680, OBART08G05740, OBART04G30100, OBART02G19550, OBART06G22520, OBART03G19880, OBART02G10910, OBART09G17650, OBART07G27010, OBART02G14500, OBART05G24550,
OBART08G18970, OBART05G23230, OBART06G20580, OBART11G11170, OBART10G18730, EPlOBAG00000002062, EPlOBAG00000001988, OBART01G13390, OBART02G35910, OBART05G10240, EPlOBAG00000000742, OBART01G38460, OBART10G05030, OBART12G04140, OBART03G23540, OBART04G10420, OBART12G04460, OBART07G14910, EPlOBAG00000001538, OBART05G03840, OBART05G09990, OBART08G09750, OBART08G16540, OBART06G07800, OBART05G10290,
OBART03G16040, OBART05G12300, OBART02G34020, OBART06G04370, OBART03G07640, OBART03G33990, OBART02G32180, OBART09G11860, OBART04G08440, OBART11G09070, OBART12G17770, OBART05G03970, EPlOBAG00000000502, EPlOBAG00000000725, OBART01G28140, OBART04G14340, OBART12G04660, OBART10G03070, OBART04G02870, OBART12G15970, OBART10G14740, EPlOBAG00000002523, EPlOBAG00000002277, OBART05G10890, OBART05G12250,
OBART11G20180, OBART10G15170, OBART04G08340, OBART02G08510, OBART02G03760, OBART03G19190, OBART10G18640, OBART08G16770, OBART03G07790, OBART06G20070, OBART03G37740, OBART02G13400, OBART10G01070, OBART04G09920, OBART06G15710, OBART07G13420, OBART02G10980, OBART07G23960, EPlOBAG00000000245, OBART01G20060, OBART01G27160, OBART01G20990, OBART04G22120, OBART10G03160, OBART09G04900,
OBART06G23480, OBART06G12520, OBART09G18310, OBART08G00090, OBART04G27250, OBART12G12780, OBART09G13070, OBART08G10060, OBART08G04910, OBART12G07390, OBART06G03650, OBART03G10870, OBART11G00650, OBART02G36950, OBART11G00920, OBART06G14700, OBART11G12680, OBART05G16230, OBART02G09180, OBART04G10870, OBART02G08000, OBART02G20210, OBART01G38890, OBART01G36780, OBART12G07470,
OBART01G31150, OBART10G06550, OBART04G12990, EPlOBAG00000002378, OBART09G19700, OBART03G35340, OBART01G45980, OBART12G05250, OBART08G22340, OBART01G03280, OBART07G06520, OBART09G03780, OBART01G23070, OBART07G02720, OBART03G01250, OBART11G00060, OBART04G09990, OBART06G11100, OBART10G19150, OBART10G12990, OBART06G04410, OBART02G10080, OBART11G15940, OBART03G32000, OBART10G08800,
OBART04G07000, OBART07G20610, OBART02G01590, OBART01G44000, OBART09G12910, OBART02G25510, OBART08G20210, OBART08G01100, OBART10G15570, OBART02G14170, OBART01G14740, OBART01G43890, OBART03G25900, OBART08G03100, OBART12G11700, OBART01G17030, OBART05G07160, OBART11G02160, OBART04G25850, OBART04G12780, OBART01G28400, OBART03G26930, OBART01G44220, OBART09G17380, OBART01G08300,
EPlOBAG00000000233, OBART08G08440, OBART08G05610, OBART01G24360, OBART01G22760, OBART05G01730, OBART03G25510, OBART05G22870, OBART06G03900, OBART06G27740, OBART04G08220, OBART01G40400, OBART02G21290, OBART01G16960, OBART06G26300, OBART05G00540, OBART09G05680, OBART05G22520, OBART09G03580, OBART01G42060, OBART03G38950, OBART02G04760, OBART06G25810, OBART09G05690, OBART01G35850,
OBART07G15370, OBART02G36460, OBART01G13170, OBART11G18400, OBART04G24020, OBART07G09520, EPlOBAG00000002582, OBART01G20740, OBART03G30520, OBART01G19390, OBART04G23300, OBART03G29310, OBART02G05670, OBART04G05220, EPlOBAG00000000354, OBART08G03570, OBART04G07490, OBART11G12060, OBART12G12400, PFK, OBART01G05690, OBART03G14680, OBART02G00950, OBART11G22370, OBART01G14930,
OBART09G15190, OBART01G12750, OBART03G33530, OBART06G03190, OBART02G24630, OBART01G10240, OBART06G08120, OBART09G06520, OBART01G42860, OBART04G30850, OBART12G16570, OBART11G05730, OBART03G26230, OBART08G20960, OBART01G15240, EPlOBAG00000002416, OBART06G13420, OBART03G17630, OBART02G36190, EPlOBAG00000002281, OBART03G38090, OBART09G09860, OBART05G23560, OBART11G11790, EPlOBAG00000000048,
OBART12G09360, EPlOBAG00000001222, OBART09G04310, OBART12G14810, OBART01G24040, EPlOBAG00000002080, EPlOBAG00000000083, OBART02G04220, OBART10G19110, OBART09G06250, OBART02G16990, OBART01G21250, OBART05G13110, OBART08G11070, OBART01G05350, OBART02G27040, OBART11G23270, OBART02G38000, OBART04G00220, OBART04G06910, OBART08G16470, OBART07G23590, OBART09G01820, OBART02G19870, EPlOBAG00000002484,
OBART04G16640, OBART10G07540, OBART07G03930, OBART02G25020, OBART06G24390, OBART03G27930, OBART11G21580, OBART02G17590, EPlOBAG00000002551, OBART12G19280, OBART03G26490, OBART07G10500, OBART05G08390, OBART03G21580, OBART09G14550, OBART07G03810, OBART11G21670, OBART04G12180, OBART01G18480, OBART08G20610, OBART07G23950, OBART03G16730, EPlOBAG00000000488, OBART09G02920, OBART09G05830,
OBART12G11690, OBART09G14540, OBART12G01830, OBART01G12730, OBART03G02350, OBART01G35680, OBART11G07450, OBART12G10210, EPlOBAG00000002398, OBART05G21470, OBART12G03370, OBART03G24700, OBART11G13880, OBART08G23870, OBART06G25480, OBART08G20450, OBART06G14880, OBART01G25680, OBART10G07820, OBART05G09880, OBART04G02290, OBART06G20290, OBART11G22680, OBART04G29020, OBART07G12220,
OBART04G00010, OBART06G21500, EPlOBAG00000000138, OBART04G26660, OBART11G14700, OBART03G30080, OBART08G07170, OBART09G06710, OBART11G21040, OBART09G14070, OBART02G12860, OBART08G04490, OBART01G00080, OBART05G18580, OBART08G11080, OBART03G23830, OBART01G35320, OBART04G29790, OBART04G05240, OBART05G21200, EPlOBAG00000000216, OBART05G10250, OBART09G04060, OBART03G11770, OBART03G26770,
OBART07G07080, OBART02G35590, OBART08G18210, OBART03G20420, OBART12G00670, OBART04G10980, OBART02G07760, OBART04G04700, OBART02G21140, OBART08G17150, OBART01G04850, OBART05G04960, OBART10G08580, OBART03G15510, OBART10G04060, OBART03G33980, OBART04G29550, OBART06G04360, OBART08G16000, OBART02G20710, OBART08G14060, EPlOBAG00000001005, OBART11G11070, EPlOBAG00000001449, OBART11G21200,
OBART08G05340, EPlOBAG00000001047, OBART07G18870, OBART04G07650, OBART05G19140, OBART11G12770, OBART04G14460, OBART10G19220, OBART02G02470, OBART11G02150, OBART01G27650, OBART02G27330, OBART01G42850, OBART03G39540, OBART04G12450, OBART12G16100, OBART03G07050, OBART08G10340, EPlOBAG00000001495, OBART03G13470, OBART04G10560, OBART07G26800, OBART02G16470, OBART03G27980, OBART07G13680,
OBART01G39700, OBART02G36910, OBART03G01310, OBART12G20250, OBART04G10230, OBART03G25710, EPlOBAG00000000273, OBART05G18980, OBART06G12080, OBART10G13580, OBART08G17870, OBART12G17660, OBART07G26580, OBART10G03410, OBART03G25500, OBART12G08780, OBART02G02240, OBART01G44120, OBART11G10710, OBART04G23580, OBART10G16920, OBART02G18300, OBART09G01850, OBART02G01970, OBART02G36890,
OBART09G12080, OBART03G17710, OBART12G18360, OBART12G16530, OBART03G22390, OBART01G45130, OBART12G16470, OBART12G01940, OBART02G36200, OBART02G08060, OBART11G15910, OBART04G24610, OBART10G06540, OBART03G23560, OBART04G22610, OBART12G01310, OBART06G20900, OBART02G07260, OBART05G02850, OBART08G22590, OBART01G01200, OBART04G11550, OBART08G07130, OBART05G00630, OBART10G04690,
OBART01G30060, OBART01G08570, OBART02G37220, OBART01G42210, OBART01G42610, OBART04G03550, OBART05G27120, OBART01G07510, EPlOBAG00000000599, OBART05G18590, OBART04G01570, OBART02G13660, EPlOBAG00000001912, OBART03G04220, OBART06G10960, OBART07G05820, OBART07G15580, OBART07G02440, OBART01G24470, OBART02G36670, OBART02G34050, EPlOBAG00000000474, OBART12G06650, OBART03G21270, OBART05G11200,
OBART10G07350, OBART11G17060, EPlOBAG00000002082, OBART05G10930, OBART07G09680, OBART04G10570, EPlOBAG00000000880, OBART10G12970, OBART02G30740, OBART04G04390, OBART11G08760, OBART09G19020, OBART03G21740, OBART10G08500, OBART01G34080, OBART01G40630, OBART11G11180, OBART01G22300, OBART02G03050
